Organism: Citrobacter freundii ATCC 8090 = MTCC 1658
Category: Metabolite Pathway / Metabolic
Propagated by homology from SMP0000834

Summary
This pathway shows the biosynthesis of methionine, which is an energy-costly process. Lysine biosynthesis produces L-Aspartate-semialdehyde, which later on is catalyzed to L-homoserine by bifunctional aspartokinase (also named homoserine dehydrogenase) 1 and 2. Homoserine is then activated by O-succinylation to form O-succinyl-L-homoserine via homoserine O-succinyltransferase (metA). Combining with L-cysteine, O-succinyl-L-homoserine form L-cystathionine and succinic acid by cystathionine gamma-synthase (metB). Cleavage of L-cystathionine by cystathionine beta-lyase (metC) or Protein MalY(as ) generates two small molecules: homocysteine and 2-aminoprop-2-enoate. Methionine synthase(MetH) or 5-methyltetrahydropteroyltriglutamate--homocysteine methyltransferase(MetE) will catalyzehomocysteine to form the final product: methionine. In E.coli, MetH can only function with existence of cobalamin (Vitamin B12), which can be available in the guy; without cobalamin, MetE will not be repressed so that it will catalyze the methionine. Methionine can be transported out of cell (into periplasmic space) by leucine efflux transporter.

Compounds and other labels in the diagram
2-aminoprop-2-enoate; Coenzyme A; Homocysteine; Hydrogen Ion; L-Aspartate-semialdehyde; L-Cystathionine; L-Cysteine; L-Homoserine; L-Methionine;  N5-methyl--tetrahydropteroyl tri-L-glutamate; NADP; NADPH; O-succinyl-L-homoserine; S-Methylmethionine; Succinic acid; Succinyl-CoA; Tetrahydropteroyltri-L-glutamate

Pathway: Methionine Biosynthesis (SMP0392881)